A KEGG organism pathway
Organism: Lancefieldella parvula (Prokaryotes > Bacteria > Actinomycetota > Lancefieldella)
Genes are placed on KEGG's reference pathway by orthology. The organism may not use every step.

## Reactions
* 1-Hydroxymethylnaphthalene => 1-Naphthaldehyde. 1-Hydroxymethylnaphthalene + NAD+ <=> 1-Naphthaldehyde + NADH + H+ (R06917, EC 1.1.1.1). Catalysed by acetaldehyde dehydrogenase / alcohol dehydrogenase: Apar_0629.
* (2-Naphthyl)methanol => 2-Naphthaldehyde. (2-Naphthyl)methanol + NAD+ <=> 2-Naphthaldehyde + NADH + H+ (R06927, EC 1.1.1.1). Catalysed by acetaldehyde dehydrogenase / alcohol dehydrogenase: Apar_0629.

This pathway is Naphthalene degradation - Lancefieldella parvula.
KEGG pathway apv00626
Class: Metabolism > Xenobiotics biodegradation and metabolism
